Organism: Mus musculus (translated from human by orthology)
Evidence: text mining, prediction, high-throughput screens or automatic expansion of pathway diagrams; not curated as such by hand

Text-mined or predicted regulation:
Cdk1 (Cyclin-dependent kinase 1) acts on [this gene product] [NetworKIN; PMID 17570479]
Gsk3b (Glycogen synthase kinase-3 beta) acts on [this gene product] [NetworKIN; PMID 17570479]
Mapk9 (Mitogen-activated protein kinase 9) acts on [this gene product] [NetworKIN; PMID 17570479]
Rps6ka3 (Ribosomal protein S6 kinase alpha-3) acts on [this gene product] [NetworKIN; PMID 17570479]
Sgk1 (Serine/threonine-protein kinase Sgk1) acts on [this gene product] [NetworKIN; PMID 17570479]
Pax6 (Paired box protein Pax-6) induces transcription of [this gene product] [ExTRI; PMID 21935435]
[this gene product] ([this gene product]) induces transcription of [this gene product] [ExTRI; PMID 21935435]
Transcription factors without a cited paper, each regulates transcription of [this gene product]: Ascl1 [JASPAR, ReMap, DoRothEA confidence C]; Ctcf [ARACNe-GTEx, PAZAR, DoRothEA confidence D]; Egr1, Esr1, Fos, Foxp1, Hnf4a, Runx1, Tfap2c, Znf263 [PAZAR, DoRothEA confidence D]; Klf9, Zfp273, Zfp457, Zfp58, Zfp595, Zfp708, Zfp738, Zfp85, Zkscan1, Znf728 [ReMap, DoRothEA confidence D]
Phosphorylation at Ser567 by Rps6ka3 [KEA; PMID 17570479]; Sgk1 [KEA; PMID 17570479]
Phosphorylation at Ser603 by Mapk9 [KEA; PMID 17570479]
Phosphorylation at Ser612 by Gsk3b [KEA; PMID 17570479]
Phosphorylation at Thr1699 by Cdk1 [KEA; PMID 17570479]; Gsk3b [KEA; PMID 17570479]

Target: Tcf20
Identifier: Q9EPQ8
Protein name: Transcription factor 20